NAD biosynthesis in Pseudalgibacter alginicilyticus HZ22

Genome GCF_001310225.1 (Bacteroidota); 6 of 9 orthologous groups present.

- NadB, Aspartate oxidase (COG0029; EC 1.4.3.16): APS56_RS09480 (WP_054727521.1, 519 aa)
  L-aspartate + O2 = iminosuccinate + H2O2
- NadA, Quinolinate synthase (COG0379; EC 2.5.1.72): APS56_RS09475 (WP_054727519.1, 308 aa)
  iminosuccinate + dihydroxyacetone phosphate = quinolinate + phosphate + 2 H2O + H(+)
- NadC, Nicotinate-nucleotide pyrophosphorylase (COG0157; EC 2.4.2.19): APS56_RS03895 (WP_054724955.1, 286 aa)
  nicotinate beta-D-ribonucleotide + CO2 + diphosphate = quinolinate + 5-phospho-alpha-D-ribose 1-diphosphate + 2 H(+)
- NadD, Nicotinate mononucleotide adenylyltransferase (COG1057; EC 2.7.7.18): APS56_RS10010 (WP_054727690.1, 192 aa)
  nicotinate beta-D-ribonucleotide + ATP + H(+) = deamido-NAD(+) + diphosphate
- NadE, NAD+ synthase (COG0171; EC 6.3.1.5): APS56_RS13405 (WP_054729238.1, 262 aa)
  deamido-NAD(+) + NH4(+) + ATP = AMP + diphosphate + NAD(+) + H(+)
- PncC, Nicotinamide mononucleotide deamidase (COG1546; EC 3.5.1.42): APS56_RS16550 (WP_054730984.1, 416 aa)
  beta-nicotinamide D-ribonucleotide + H2O = nicotinate beta-D-ribonucleotide + NH4(+)
Not found in this genome: PncB (COG1488), NadR (COG1056), NadR3 (COG3172)
